pyrimidine deoxyribonucleotides de novo biosynthesis I

Organism: Ostreococcus lucimarinus
Source: OlucimarinusCyc enzyme list, placed on PMN pathways by enzyme name (computationally predicted pathway/genome database)

Identifier: PWY-7184
Pathway class: Metabolic Clusters; Pyrimidine Deoxyribonucleotide De Novo Biosynthesis
Part of: superpathway of pyrimidine deoxyribonucleotides de novo biosynthesis; superpathway of pyrimidine deoxyribonucleotides de novo biosynthesis (E. coli)
Evidence in the reference record: experimental

Summary (from the reference record of this pathway):
General Background Pyrimidine and purine nucleoside triphosphates are the activated precursors of DNA and RNA. The pyrimidine deoxyribonucleoside triphosphates dCTP and dTTP are incorporated into DNA while the ribonucleoside triphosphates CTP and UTP are incorporated into RNA. In addition, their diphosphates form activated derivatives of other molecules, such as UDP-α-D-glucose, CMP-3-deoxy-β-D-manno-octulosonate and dTDP-α-D-fucopyranose, for use in biosynthesis of polysaccharides, glycoproteins and phospholipids [PMID 9576794, 12369616, 16024685, 16669783]. In addition to de novo biosynthesis, salvage pathways reutilize exogenous free bases and nucleosides and some of the resulting pyrimidine nucleotides can enter the de novo biosynthesis pathways (see pyrimidine ribonucleosides salvage I, pyrimidine nucleobases salvage I and pyrimidine deoxyribonucleosides salvage). The de novo biosynthetic pathways consume relatively large amounts of high energy phosphate and reducing power, and thus organisms prefer to use salvage pathways when possible. However, the de novo biosynthetic pathways are necessary when exogenous precursors are limiting. In order to conserve resources, the de novo pathways are regulated both by allosteric enzymes and at the gene expression level. These essential, evolutionarily conserved biosynthetic and salvage pathways are found in both prokaryotes and eukaryotes. About This Pathway The pathway shown here illustrates the most common route in which pyrimidine ribonucleotides (CDP and UDP) are converted to their corresponding deoxyribonucleotides, and the DNA-specific thymine deoxyribonucleoside triphosphate dTTP is formed. It is found in archaea, bacteria, fungi, plants and animals. Deoxyribonucleotides are synthesized by reduction of ribonucleotides at the C2' position, which in this pathway is catalyzed by the rate-limiting enzyme EC 1.17.4.1, ribonucleoside-diphosphate reductase. Since this enzyme, which plays a central role in DNA replication and repair, can only perform the reduction of nucleoside-diphosphates, the conversion of the product of de novo biosynthesis, UMP, to a deoxyuridine form requires phosphorylation to UDP followed by reduction to dUDP. Likewise, reduction of the first cytidine-nucleotide that is formed de novo, CTP, to a deoxycytidine form requires dephosphorylation to CDP followed by reduction to dCDP. Formation of the DNA-specific end product dTTP requires reductive methylation of dUMP to dTMP by 5,10-methylenetetrahydropteroyl mono-L-glutamate catalyzed by thymidylate synthase, EC 2.1.1.45 (some organisms have an alternative enzyme, as described in pyrimidine deoxyribonucleotides de novo biosynthesis III). The enzyme only accepts the mono-phosphorylated form dUMP. Thus, the first deoxyuridine nucleotide that is formed, dUDP, needs to be converted to the monophosphate form before it can be reduced/methylated. This is achieved in two steps - phosphorylation to dUTP, followed by the removal of a diphosphate group, resulting in dUMP. Once dTMP is formed, two phosphorylations follow to form dTTP. The first step is catalyzed by the highly specific thymidylate kinase, while the second step is catalyzed by the broad substrate range enzyme nucleoside diphosphate kinase. In organisms that contain the enzyme dCTP deaminase (EC 3.5.4.13"), a second route forms dUMP from dCDP (see pyrimidine deoxyribonucleotides de novo biosynthesis II).

Reactions in order:
1. UDP + a reduced thioredoxin => dUDP + an oxidized thioredoxin + H2O (EC 1.17.4.1; UDPREDUCT-RXN)
   enzyme: ribonucleoside-diphosphate reductase, encoded by EUGENE.0800010049, GENEWISE_EXT.C_CHR_10878, E_GWEUK.12.226.1
2. ATP + dUDP => ADP + dUTP (EC 2.7.4.6; DUDPKIN-RXN)
   no enzyme is linked to this step in the database
3. dUTP + H2O => H+ + dUMP + diphosphate (EC 3.6.1.23, 3.6.1.9; DUTP-PYROP-RXN)
   enzyme: dUTP diphosphatase, encoded by EUGENE.1600010253
4. a 5,10-methylenetetrahydrofolate + dUMP => dTMP + a 7,8-dihydrofolate (EC 2.1.1.45; THYMIDYLATESYN-RXN)
   enzyme: thymidylate synthase, encoded by GENEWISE_EXT.C_CHR_50545
5. ATP + dTMP => ADP + dTDP (EC 2.7.4.12, 2.7.4.13, 2.7.4.9; DTMPKI-RXN)
   enzyme: dTMP kinase, encoded by EUGENE.0700010136
6. ATP + dTDP => ADP + dTTP (EC 2.7.4.6; DTDPKIN-RXN)
   no enzyme is linked to this step in the database
7. H2O + CTP => H+ + phosphate + CDP (EC 3.6.1.15; RXN-12195)
   no enzyme is linked to this step in the database
8. CDP + a reduced thioredoxin => dCDP + an oxidized thioredoxin + H2O (EC 1.17.4.1; CDPREDUCT-RXN)
   enzyme: ribonucleoside-diphosphate reductase, encoded by EUGENE.0800010049, GENEWISE_EXT.C_CHR_10878, E_GWEUK.12.226.1
9. ATP + dCDP => ADP + dCTP (EC 2.7.4.6; DCDPKIN-RXN)
   no enzyme is linked to this step in the database

Genes (6): EUGENE.0800010049, GENEWISE_EXT.C_CHR_10878, E_GWEUK.12.226.1, EUGENE.1600010253, GENEWISE_EXT.C_CHR_50545, EUGENE.0700010136
